Reactions with no subsystem in unclassified Faecalibacterium (metagenomic species pangenome msp_1255) (part 1 of 2)
Subsystem of Gut microbiome atlas model msp_1255, a genome-scale metabolic model of unclassified Faecalibacterium (metagenomic species pangenome msp_1255). It holds 368 reactions.

- NADH + H2O2 + H+ => 2 H2O + NAD in the cytosol. NADH:hydrogen-peroxide oxidoreductase (EC 1.11.1.1), no gene assigned.
- Phosphate + PPi => H2O + Triphosphate in the cytosol. Triphosphate phosphohydrolase (EC 3.6.1.25, 3.6.1.1), no gene assigned.
- ADP + H+ + Triphosphate => ATP + PPi in the cytosol. ATP:polyphosphate phosphotransferase (EC 2.7.4.1), no gene assigned.
- AMP + H+ + Triphosphate <=> ADP + PPi in the cytosol. adenylate kinase (Inorganic triphosphate) (EC 2.7.4.3), no gene assigned.
- H2O + Adenosine 3-5-bisphosphate => Phosphate + AMP + H+ in the cytosol. Adenosine 3',5'-bisphosphate 3'(2')-phosphohydrolase (EC 3.1.3.7), no gene assigned.
- ATP + D-Fructose => ADP + D-fructose-6-phosphate in the cytosol. ATP:D-fructose 6-phosphotransferase (EC 2.7.1.1, 2.7.1.4), no gene assigned.
- PPi + D-fructose-6-phosphate => Phosphate + H+ + D-fructose-1,6-bisphosphate in the cytosol. Pyrophosphate:D-fructose-6-phosphate 1-phosphotransferase (EC 2.7.1.90), no gene assigned.
- CTP + D-fructose-6-phosphate => CDP + D-fructose-1,6-bisphosphate in the cytosol. CTP:D-fructose-6-phosphate 1-phosphotransferase (EC 2.7.1.11), no gene assigned.
- Phosphoenolpyruvate + CDP => Pyruvate + CTP in the cytosol. CTP:pyruvate O2-phosphotransferase (EC 2.7.1.40), no gene assigned.
- H2O + Cystathionine <=> NH3 + Pyruvate + Homocysteine in the cytosol. Cystathionine L-homocysteine-lyase (deaminating) (EC 4.4.1.8), no gene assigned.
- TPP + ALCTT <=> Pyruvate + 2-Hydroxyethyl-ThPP in the cytosol. 2-Acetolactate pyruvate-lyase (carboxylating) (EC 2.2.1.6), no gene assigned.
- Pyruvate + H+ + Protein N-pros-phosphohistidine => Phosphoenolpyruvate + Protein histidine in the cytosol. Phosphoenolpyruvate:protein-L-histidine N-pros-phosphotransferase (EC 2.7.3.9), no gene assigned.
- UDP + Phosphoenolpyruvate => Pyruvate + UTP in the cytosol. UTP:pyruvate O2-phosphotransferase (EC 2.7.1.40), no gene assigned.
- CoA + Pyruvate + FMN + H+ => CO2 + Acetyl-CoA + FMNH2 in the cytosol. PDH2 (EC 1.2.7.1), no gene assigned.
- Acetyl-CoA + Carboxybiotin-carboxyl-carrier protein => Malonyl-CoA + Holo-[carboxylase] in the cytosol. Acetyl-CoA:carbon-dioxide ligase (ADP-forming) (EC 6.4.1.2), no gene assigned.
- 54.613 H2O + 59.98 ATP + 0.001787 NAD + 4.5e-05 NADH + 0.000335 NADPH + 0.000112 NADP + 0.000168 CoA + 0.01128 NH3 + 0.000223 FAD + 0.000223 Pyridoxal phosphate + 0.000223 S-Adenosyl-L-methionine + 0.000279 Acetyl-CoA + 0.2557 L-Glutamate + 0.000223 Heme + 0.003008 Mn2+ + 0.5953 Glycine + 0.003008 Zn2+ + 0.4991 L-Alanine + 0.2091 GTP + 0.3334 L-Lysine + 0.2342 L-Aspartate + 0.000223 GSH + 0.00376 Sulfate + 0.2874 L-Arginine + 0.1298 CTP + 0.2557 L-Glutamine + 0.2097 L-Serine + 0.000223 TPP + 0.003008 Cu2+ + 0.1493 L-Methionine + 0.1401 UTP + 0.004512 Ca2+ + 0.05523 L-Tryptophan + 0.18 L-Phenylalanine + 0.134 L-Tyrosine + 3.1e-05 Malonyl-CoA + 9.8e-05 Succinyl-CoA + 0.08899 L-Cysteine + 0.000223 Tetrahydrofolate + 0.004512 Cl- + 0.4378 L-Leucine + 0.02481 dATP + 0.03327 Putrescine + 0.0921 L-Histidine + 0.000223 5-10-Methylenetetrahydrofolate + 0.2148 L-Proline + 0.2342 L-Asparagine + 0.003008 Co2+ + 0.4119 L-Valine + 0.2465 L-Threonine + 0.000223 10-Formyltetrahydrofolate + 0.000223 Chorismate + 0.000223 Riboflavin + 0.02561 dGTP + 0.007519 Mg + 0.006744 Spermidine + 0.2823 L-Isoleucine + 0.000223 5-Methyltetrahydrofolate + 0.02561 dCTP + 0.02481 TTP + 0.000223 Siroheme + 5.5e-05 Bactoprenyl diphosphate + 0.006767 Fe2+ + 0.006767 fe3 + 0.001345 two linked disacharide tripeptide murein units (uncrosslinked, middle of chain) + 0.000605 two disacharide linked murein units, tripeptide crosslinked tetrapeptide (A2pm->D-ala) (middle of chain) + 0.005381 two linked disacharide tetrapeptide murein units (uncrosslinked, middle of chain) + 0.005448 two disacharide linked murein units, tetrapeptide corsslinked tetrapeptide (A2pm->D-ala) (middle of chain) + 0.000673 three disacharide linked murein units (tetrapeptide crosslinked tetrapeptide (A2pm->D-ala) & tetrapeptide corsslinked tetrapeptide (A2pm->D-ala)) (middle of chain) => 59.81 ADP + 58.8062 Phosphate + 0.7498 PPi + 59.81 H+ + Biomass in the cytosol. Biomass_Bacteria, no gene assigned.
- Acetyl-CoA + Phosphinothricin <=> CoA + N-Acetylphinothricin in the cytosol. acetyl-CoA:phosphinothricin N-acetyltransferase (EC 2.3.1.183), no gene assigned.
- 5-10-Methylenetetrahydrofolate + dUMP + FMNH2 <=> FMN + Tetrahydrofolate + dTMP in the cytosol. TMDSf (EC 2.1.1.45), no gene assigned.
- Pyruvate + dCTP <=> Phosphoenolpyruvate + dCDP in the cytosol. rxn90004 (EC 2.7.1.40), no gene assigned.
- Phosphoenolpyruvate + IDP => Pyruvate + ITP in the cytosol. ITP:pyruvate O2-phosphotransferase (EC 2.7.1.40), no gene assigned.
- Pyruvate + TTP <=> Phosphoenolpyruvate + dTDP in the cytosol. rxn90005 (EC 2.7.1.40), no gene assigned.
- ITP + D-fructose-6-phosphate => IDP + D-fructose-1,6-bisphosphate in the cytosol. ITP:D-fructose-6-phosphate 1-phosphotransferase (EC 2.7.1.11), no gene assigned.
- AMP + ITP <=> ADP + IDP in the cytosol. adentylate kinase (ITP) (EC 2.7.4.3), no gene assigned.
- ITP + Sedoheptulose7-phosphate => IDP + Sedoheptulose 1,7-bisphosphate in the cytosol. ITP:Sedoheptulose 7-phosphate 1-phosphotransferase (EC 2.7.1.11), no gene assigned.
- UTP + D-fructose-6-phosphate => UDP + D-fructose-1,6-bisphosphate in the cytosol. UTP:D-fructose-6-phosphate 1-phosphotransferase (EC 2.7.1.11), no gene assigned.
- UTP + Sedoheptulose7-phosphate => UDP + Sedoheptulose 1,7-bisphosphate in the cytosol. UTP:Sedoheptulose 7-phosphate 1-phosphotransferase (EC 2.7.1.11), no gene assigned.
- UTP + N-Acetyl-D-glucosamine1-phosphate <=> PPi + UDP-N-acetyl-D-galactosamine in the cytosol. UDP-N-acetylglucosamine diphosphorylase (EC 2.7.7.23), no gene assigned.
- H2O + UDP-N-acetyl-D-galactosamine => UMP + N-Acetyl-D-galactosamine 1-phosphate in the cytosol. UDP-N-acetyl-D-galactosamine pyrophosphohydrolase (periplasm) (EC 3.6.1.45), no gene assigned.
- Undecaprenylphosphate + UDP-N-acetylmuramoyl-L-alanyl-D-glutamyl-L-lysyl-D-alanyl-D-alanine <=> UMP + N-acetylmuramoyl-L-alanyl-D-glutamyl-L-lysyl-D-alanyl-D-alanine-diphosphoundecaprenol in the cytosol. UDPMurAc(oyl-L-Ala-D-gamma-Glu-L-Lys-D-Ala-D-Ala):undecaprenyl- (EC 2.7.8.13), no gene assigned.
- UDP-N-acetylglucosamine + N-acetylmuramoyl-L-alanyl-D-glutamyl-L-lysyl-D-alanyl-D-alanine-diphosphoundecaprenol <=> UDP + Undecaprenyl-diphospho-N-acetylmuramoyl-(N-acetylglucosamine)-L-alanyl-D-glutamyl-L-lysyl-D-alanyl-D-alanine in the cytosol. UDP-N-acetylglucosamine-N-acetylmuramyl-(pentapeptide)pyrophosphoryl-undecaprenol N-acetylglucosamine transferase (EC 2.4.1.227), no gene assigned.
- ATP + NH3 + Undecaprenyl-diphospho-N-acetylmuramoyl-(N-acetylglucosamine)-L-alanyl-D-glutamyl-L-lysyl-D-alanyl-D-alanine => ADP + Phosphate + H+ + Undecaprenyl-diphospho-N-acetylmuramoyl-(N-acetylglucosamine)-L-alanyl-D-glutaminyl-L-lysyl-D-alanyl-D-alanine in the cytosol. Undecaprenyl-diphospho-N-acetylmuramoyl-(N-acetylglucosamine)- (EC 6.3.1.2), no gene assigned.
- H2O + N-Acetyl-D-galactosamine 1-phosphate => Phosphate + H+ + N-Acetyl-D-chondrosamine in the cytosol. N-acetyl-D-galactosamine 1-phosphatase (periplasm) (EC 3.1.3.10), no gene assigned.
- 2-Oxobutyrate + 2-Hydroxyethyl-ThPP => TPP + 2-Aceto-2-hydroxybutanoate in the cytosol. (S)-2-Aceto-2-hydroxybutanoate pyruvate-lyase (carboxylating) (EC 2.2.1.6), no gene assigned.
- TPP + D-Xylulose5-phosphate <=> Glyceraldehyde3-phosphate + 2-(1,2-Dihydroxyethyl)-TPP in the cytosol. D-xylulose-5-phosphate:thiamin diphosphate (EC 2.2.1.1, 2.2.1.3), no gene assigned.
- Formaldehyde + 2-(1,2-Dihydroxyethyl)-TPP => TPP + Glycerone in the cytosol. alpha,beta-Dihydroxyethyl-TPP:formaldehyde glycolaldehydetransferase (EC 2.2.1.3), no gene assigned.
- TPP + Sedoheptulose7-phosphate <=> ribose-5-phosphate + 2-(1,2-Dihydroxyethyl)-TPP in the cytosol. D-Sedoheptulose-7-phosphate:thiamin diphosphate (EC 2.2.1.1), no gene assigned.
- CTP + Sedoheptulose7-phosphate => CDP + Sedoheptulose 1,7-bisphosphate in the cytosol. CTP:Sedoheptulose 7-phosphate 1-phosphotransferase (EC 2.7.1.11), no gene assigned.
- CTP + 1,2-didodecanoyl-sn-glycerol 3-phosphate <=> PPi + CDP-1,2-didodecanoylglycerol in the cytosol. CDP-diacylglycerol synthetase (n-C12:0) (EC 2.7.7.41), no gene assigned.
- Glycerol-3-phosphate + CDP-1,2-didodecanoylglycerol <=> CMP + Phosphatidylglycerophosphate didodecanoyl in the cytosol. Phosphatidylglycerol synthase (n-C12:0) (EC 2.7.8.5), no gene assigned.
- H2O + Phosphatidylglycerophosphate didodecanoyl => Phosphate + H+ + Phosphatidylglycerol didodecanoyl in the cytosol. phosphatidylglycerol phosphate phosphatase (n-C14:0) (EC 3.1.3.27), no gene assigned.
- CTP + 1,2-ditetradecanoyl-sn-glycerol 3-phosphate <=> PPi + CDP-1,2-ditetradecanoylglycerol in the cytosol. CDP-diacylglycerol synthetase (n-C14:0) (EC 2.7.7.41), no gene assigned.
- Glycerol-3-phosphate + CDP-1,2-ditetradecanoylglycerol <=> CMP + Phosphatidylglycerophosphate ditetradecanoyl in the cytosol. Phosphatidylglycerol synthase (n-C14:0) (EC 2.7.8.5), no gene assigned.
- H2O + Phosphatidylglycerophosphate ditetradecanoyl => Phosphate + H+ + Phosphatidylglycerol ditetradecanoyl in the cytosol. phosphatidylglycerol phosphate phosphatase (n-C14:0) (EC 3.1.3.27), no gene assigned.
- CTP + 1,2-ditetradec-7-enoyl-sn-glycerol 3-phosphate <=> PPi + CDP-1,2-ditetradec-7-enoylglycerol in the cytosol. CDP-diacylglycerol synthetase (n-C14:1) (EC 2.7.7.41), no gene assigned.
- Glycerol-3-phosphate + CDP-1,2-ditetradec-7-enoylglycerol <=> CMP + Phosphatidylglycerophosphate ditetradec-7-enoyl in the cytosol. Phosphatidylglycerol synthase (n-C14:1) (EC 2.7.8.5), no gene assigned.
- H2O + Phosphatidylglycerophosphate ditetradec-7-enoyl => Phosphate + H+ + Phosphatidylglycerol ditetradec-7-enoyl in the cytosol. phosphatidylglycerol phosphate phosphatase (n-C14:1) (EC 3.1.3.27), no gene assigned.
- CTP + 1,2-dihexadecanoyl-sn-glycerol 3-phosphate <=> PPi + CDP-1,2-dihexadecanoylglycerol in the cytosol. CDP-diacylglycerol synthetase (n-C16:0) (EC 2.7.7.41), no gene assigned.
- Glycerol-3-phosphate + CDP-1,2-dihexadecanoylglycerol => CMP + Phosphatidylglycerophosphate dihexadecanoyl in the cytosol. Phosphatidylglycerol synthase (n-C16:0) (EC 2.7.8.5), no gene assigned.
- H2O + Phosphatidylglycerophosphate dihexadecanoyl => Phosphate + H+ + Phosphatidylglycerol dihexadecanoyl in the cytosol. phosphatidylglycerol phosphate phosphatase (n-C16:0) (EC 3.1.3.27), no gene assigned.
- CTP + 1,2-dihexadec-9-enoyl-sn-glycerol 3-phosphate <=> PPi + CDP-1,2-dihexadec-9-enoylglycerol in the cytosol. CDP-diacylglycerol synthetase (n-C16:1) (EC 2.7.7.41), no gene assigned.
- Glycerol-3-phosphate + CDP-1,2-dihexadec-9-enoylglycerol <=> CMP + Phosphatidylglycerophosphate dihexadec-9-enoyl in the cytosol. Phosphatidylglycerol synthase (n-C16:1) (EC 2.7.8.5), no gene assigned.
- H2O + Phosphatidylglycerophosphate dihexadec-9-enoyl => Phosphate + H+ + Phosphatidylglycerol dihexadec-9-enoyl in the cytosol. phosphatidylglycerol phosphate phosphatase (n-C16:1) (EC 3.1.3.27), no gene assigned.
- CTP + 1,2-dioctadecanoyl-sn-glycerol 3-phosphate <=> PPi + CDP-1,2-dioctadecanoylglycerol in the cytosol. CDP-diacylglycerol synthetase (n-C18:0) (EC 2.7.7.41), no gene assigned.
- Glycerol-3-phosphate + CDP-1,2-dioctadecanoylglycerol <=> CMP + Phosphatidylglycerophosphate dioctadecanoyl in the cytosol. Phosphatidylglycerol synthase (n-C18:0) (EC 2.7.8.5), no gene assigned.
- H2O + Phosphatidylglycerophosphate dioctadecanoyl => Phosphate + H+ + Phosphatidylglycerol dioctadecanoyl in the cytosol. phosphatidylglycerol phosphate phosphatase (n-C18:0) (EC 3.1.3.27), no gene assigned.
- CTP + 1,2-dioctadec-11-enoyl-sn-glycerol 3-phosphate <=> PPi + CDP-1,2-dioctadec-11-enoylglycerol in the cytosol. CDP-diacylglycerol synthetase (n-C18:1) (EC 2.7.7.41), no gene assigned.
- Glycerol-3-phosphate + CDP-1,2-dioctadec-11-enoylglycerol <=> CMP + Phosphatidylglycerophosphate dioctadec-11-enoyl in the cytosol. Phosphatidylglycerol synthase (n-C18:1) (EC 2.7.8.5), no gene assigned.
- H2O + Phosphatidylglycerophosphate dioctadec-11-enoyl => Phosphate + H+ + Phosphatidylglycerol dioctadec-11-enoyl in the cytosol. phosphatidylglycerol phosphate phosphatase (n-C18:1) (EC 3.1.3.27), no gene assigned.
- CTP + flavodoxin (reduced) <=> H2O + dCTP + flavodoxin (oxidized) in the cytosol. ribonucleoside-triphosphate reductase (CTP) (flavodoxin), no gene assigned.
- NADPH + H+ + flavodoxin (oxidized) <=> NADP + flavodoxin (reduced) in the cytosol. flavodoxin reductase (NADPH) (EC 1.18.1.2), no gene assigned.
- ATP + flavodoxin (reduced) <=> H2O + dATP + flavodoxin (oxidized) in the cytosol. ribonucleoside-triphosphate reductase (ATP) (flavodoxin), no gene assigned.
- CTP + L-Cysteine + 4-phosphopantothenate => Phosphate + H+ + CDP + (R)-4'-Phosphopantothenoyl-L-cysteine in the cytosol. phosphopantothenate-cysteine ligase (EC 6.3.2.5), no gene assigned.
- CTP + 1,2-diisoheptadecanoyl-sn-glycerol 3-phosphate <=> PPi + CDP-1,2-diisoheptadecanoylglycerol in the cytosol. isoheptadecanoyl-phosphatidate cytidylyltransferase (EC 2.7.7.41), no gene assigned.
- Glycerol-3-phosphate + CDP-1,2-diisoheptadecanoylglycerol => CMP + Diisoheptadecanoylphosphatidylglycerophosphate in the cytosol. isoheptadecanoyl-CDPdiacylglycerol:sn-glycerol-3-phosphate 3-phosphatidyltransferase (EC 2.7.8.5), no gene assigned.
- H2O + Diisoheptadecanoylphosphatidylglycerophosphate => Phosphate + H+ + Diisoheptadecanoylphosphatidylglycerol in the cytosol. isoheptadecanoyl-Phosphatidylglycerophosphate phosphohydrolase (EC 3.1.3.27), no gene assigned.
- CTP + 1,2-dianteisoheptadecanoyl-sn-glycerol 3-phosphate <=> PPi + CDP-1,2-dianteisoheptadecanoylglycerol in the cytosol. anteisoheptadecanoyl-phosphatidate cytidylyltransferase (EC 2.7.7.41), no gene assigned.
- Glycerol-3-phosphate + CDP-1,2-dianteisoheptadecanoylglycerol => CMP + Dianteisoheptadecanoylphosphatidylglycerophosphate in the cytosol. anteisoheptadecanoyl-CDPdiacylglycerol:sn-glycerol-3-phosphate 3-phosphatidyltransferase (EC 2.7.8.5), no gene assigned.
- H2O + Dianteisoheptadecanoylphosphatidylglycerophosphate => Phosphate + H+ + Dianteisoheptadecanoylphosphatidylglycerol in the cytosol. anteisoheptadecanoyl-Phosphatidylglycerophosphate phosphohydrolase (EC 3.1.3.27), no gene assigned.
- CTP + 1,2-diisotetradecanoyl-sn-glycerol 3-phosphate <=> PPi + CDP-1,2-diisotetradecanoylglycerol in the cytosol. isotetradecanoyl-phosphatidate cytidylyltransferase (EC 2.7.7.41), no gene assigned.
- Glycerol-3-phosphate + CDP-1,2-diisotetradecanoylglycerol => CMP + Diisotetradecanoylphosphatidylglycerophosphate in the cytosol. isotetradecanoyl-CDPdiacylglycerol:sn-glycerol-3-phosphate 3-phosphatidyltransferase (EC 2.7.8.5), no gene assigned.
- H2O + Diisotetradecanoylphosphatidylglycerophosphate => Phosphate + H+ + Diisotetradecanoylphosphatidylglycerol in the cytosol. isotetradecanoyl-Phosphatidylglycerophosphate phosphohydrolase (EC 3.1.3.27), no gene assigned.
- CTP + 1,2-diisopentadecanoyl-sn-glycerol 3-phosphate <=> PPi + CDP-1,2-diisopentadecanoylglycerol in the cytosol. isopentadecanoyl-phosphatidate cytidylyltransferase (EC 2.7.7.41), no gene assigned.
- Glycerol-3-phosphate + CDP-1,2-diisopentadecanoylglycerol => CMP + Diisopentadecanoylphosphatidylglycerophosphate in the cytosol. isopentadecanoyl-CDPdiacylglycerol:sn-glycerol-3-phosphate 3-phosphatidyltransferase (EC 2.7.8.5), no gene assigned.
- H2O + Diisopentadecanoylphosphatidylglycerophosphate => Phosphate + H+ + Diisopentadecanoylphosphatidylglycerol in the cytosol. isopentadecanoyl-Phosphatidylglycerophosphate phosphohydrolase (EC 3.1.3.27), no gene assigned.
- CTP + 1,2-dianteisopentadecanoyl-sn-glycerol 3-phosphate <=> PPi + CDP-1,2-dianteisopentadecanoylglycerol in the cytosol. anteisopentadecanoyl-phosphatidate cytidylyltransferase (EC 2.7.7.41), no gene assigned.
- Glycerol-3-phosphate + CDP-1,2-dianteisopentadecanoylglycerol => CMP + Dianteisopentadecanoylphosphatidylglycerophosphate in the cytosol. anteisopentadecanoyl-CDPdiacylglycerol:sn-glycerol-3-phosphate 3-phosphatidyltransferase (EC 2.7.8.5), no gene assigned.
- H2O + Dianteisopentadecanoylphosphatidylglycerophosphate => Phosphate + H+ + Dianteisopentadecanoylphosphatidylglycerol in the cytosol. anteisopentadecanoyl-Phosphatidylglycerophosphate phosphohydrolase (EC 3.1.3.27), no gene assigned.
- CTP + 1,2-diisohexadecanoyl-sn-glycerol 3-phosphate <=> PPi + CDP-1,2-diisohexadecanoylglycerol in the cytosol. isohexadecanoyl-phosphatidate cytidylyltransferase (EC 2.7.7.41), no gene assigned.
- Glycerol-3-phosphate + CDP-1,2-diisohexadecanoylglycerol => CMP + Diisohexadecanoylphosphatidylglycerophosphate in the cytosol. isohexadecanoyl-CDPdiacylglycerol:sn-glycerol-3-phosphate 3-phosphatidyltransferase (EC 2.7.8.5), no gene assigned.
- H2O + Diisohexadecanoylphosphatidylglycerophosphate => Phosphate + H+ + Diisohexadecanoylphosphatidylglycerol in the cytosol. isohexadecanoyl-Phosphatidylglycerophosphate phosphohydrolase (EC 3.1.3.27), no gene assigned.
- NADP + trans-1,2-Dihydrobenzene-1,2-diol => NADPH + H+ + Catechol in the cytosol. trans-1,2-dihydrobenzene-1,2-diol:NADP+ oxidoreductase (EC 1.3.1.20), no gene assigned.
- H2O + Glycerophosphodiester => Alcohol + Glycerol-3-phosphate in the cytosol. Glycerophosphodiester glycerophosphohydrolase (EC 3.1.4.46), no gene assigned.
- H2O + Alcohol + R-S-S-R => 2 RSH + ROOH in the cytosol. thiol-containing-reductant:hydroperoxide oxidoreductase (EC 1.11.1.15), no gene assigned.
- 2 RSH + ROOH <=> H2O + ROH + R-S-S-R in the cytosol. thiol-containing-reductant:hydroperoxide oxidoreductase (EC 1.11.1.15), no gene assigned.
- Glycerol-3-phosphate + 0.1 Palmitoyl-CoA + 0.03 strcoa + 0.03 Myristoyl-CoA + 0.07 fa11coa + 0.17 fa12coa + 0.01 fa1coa + 0.2 fa3coa + 0.34 fa4coa + 0.05 fa6coa <=> CoA + 0.01 1ag3p_BS in the cytosol. G3POA_BS (EC 2.3.1.15), no gene assigned.
- Glycerol-3-phosphate + 0.1 Palmitoyl-CoA + 0.03 strcoa + 0.03 Myristoyl-CoA + 0.07 Iso-C17:0 CoA + 0.17 Anteiso-C17:0 CoA + 0.01 Iso-C14:0 CoA + 0.2 Iso-C15:0 CoA + 0.34 Anteiso-C15:0 CoA + 0.05 Iso-C16:0 CoA <=> CoA + 0.01 1ag3p_BS in the cytosol. glycerol-3-phosphate O-acyltransferase (EC 2.3.1.15), no gene assigned.
- Glycerol-3-phosphate + Dodecanoyl-ACP => ACP + 1-dodecanoyl-sn-glycerol 3-phosphate in the cytosol. glycerol-3-phosphate acyltransferase (C12:0) (EC 2.3.1.15), no gene assigned.
- CoA + Myristoyl-ACP <=> Myristoyl-CoA + ACP in the cytosol. tetradecanoyl-ACP:[acyl-carrier-protein] transferase (EC 2.3.1.1), no gene assigned.
- Glycerol-3-phosphate + Myristoyl-CoA => CoA + 1-tetradecanoyl-sn-glycerol 3-phosphate in the cytosol. myristoyl-glycerol-3-phosphate O-acyltransferase (EC 2.3.1.15), no gene assigned.
- Myristoyl-ACP + 1-tetradecanoyl-sn-glycerol 3-phosphate => ACP + 1,2-ditetradecanoyl-sn-glycerol 3-phosphate in the cytosol. 1-tetradecanoyl-sn-glycerol 3-phosphate O-acyltransferase (n-C14:0) (EC 2.3.1.51), no gene assigned.
- Tetradecenoyl-ACP + 1-tetradec-7-enoyl-sn-glycerol 3-phosphate <=> ACP + 1,2-ditetradec-7-enoyl-sn-glycerol 3-phosphate in the cytosol. 1-tetradec-7-enoyl-sn-glycerol 3-phosphate O-acyltransferase (n-C14:1) (EC 2.3.1.51), no gene assigned.
- Octadecenoyl-ACP + 1-octadec-11-enoyl-sn-glycerol 3-phosphate <=> ACP + 1,2-dioctadec-11-enoyl-sn-glycerol 3-phosphate in the cytosol. 1-octadec-7-enoyl-sn-glycerol 3-phosphate O-acyltransferase (n-C18:1) (EC 2.3.1.51), no gene assigned.
- Glycerol-3-phosphate + Tetradecenoyl-ACP <=> ACP + 1-tetradec-7-enoyl-sn-glycerol 3-phosphate in the cytosol. glycerol-3-phosphate acyltransferase (C14:1) (EC 2.3.1.15), no gene assigned.
- Glycerol-3-phosphate + Octadecenoyl-ACP <=> ACP + 1-octadec-11-enoyl-sn-glycerol 3-phosphate in the cytosol. glycerol-3-phosphate acyltransferase (C18:1) (EC 2.3.1.15), no gene assigned.
- H2O + 1,2-dioctadec-11-enoyl-sn-glycerol 3-phosphate => Phosphate + H+ + 1,2-Diacyl-sn-glycerol dioctadec-11-enoyl in the cytosol. Phosphatidate phosphatase (n-C18:1) (EC 3.1.3.4), no gene assigned.
- ATP + 1,2-Diacyl-sn-glycerol dioctadec-11-enoyl => ADP + 1,2-dioctadec-11-enoyl-sn-glycerol 3-phosphate in the cytosol. diacylglycerol kinase (n-C18:1) (EC 2.7.1.107), no gene assigned.
- H2O + 1,2-ditetradec-7-enoyl-sn-glycerol 3-phosphate => Phosphate + H+ + 1,2-Diacyl-sn-glycerol ditetradec-7-enoyl in the cytosol. Phosphatidate phosphatase (n-C14:1) (EC 3.1.3.4), no gene assigned.
- ATP + 1,2-Diacyl-sn-glycerol ditetradec-7-enoyl => ADP + 1,2-ditetradec-7-enoyl-sn-glycerol 3-phosphate in the cytosol. diacylglycerol kinase (n-C14:1) (EC 2.7.1.107), no gene assigned.
- H2O + 1,2-ditetradecanoyl-sn-glycerol 3-phosphate => Phosphate + H+ + 1,2-Diacyl-sn-glycerol ditetradecanoyl in the cytosol. Phosphatidate phosphatase (n-C14:0) (EC 3.1.3.4), no gene assigned.
- ATP + 1,2-Diacyl-sn-glycerol ditetradecanoyl => ADP + 1,2-ditetradecanoyl-sn-glycerol 3-phosphate in the cytosol. diacylglycerol kinase (n-C14:0) (EC 2.7.1.107), no gene assigned.
- Myristoyl-CoA + 1-tetradecanoyl-sn-glycerol 3-phosphate => CoA + 1,2-ditetradecanoyl-sn-glycerol 3-phosphate in the cytosol. myristoyl-1-acylglycerol-3-phosphate O-acyltransferase (EC 2.3.1.51), no gene assigned.
- Dodecanoyl-ACP + 1-dodecanoyl-sn-glycerol 3-phosphate => ACP + 1,2-didodecanoyl-sn-glycerol 3-phosphate in the cytosol. 1-tetradecanoyl-sn-glycerol 3-phosphate O-acyltransferase (n-C12:0) (EC 2.3.1.51), no gene assigned.
- H2O + 1,2-didodecanoyl-sn-glycerol 3-phosphate => Phosphate + H+ + 1,2-Diacyl-sn-glycerol didodecanoyl in the cytosol. Phosphatidate phosphatase (n-C12:0) (EC 3.1.3.4), no gene assigned.
- ATP + 1,2-Diacyl-sn-glycerol didodecanoyl => ADP + 1,2-didodecanoyl-sn-glycerol 3-phosphate in the cytosol. diacylglycerol kinase (n-C12:0) (EC 2.7.1.107), no gene assigned.
- Glycerol-3-phosphate + Myristoyl-ACP => ACP + 1-tetradecanoyl-sn-glycerol 3-phosphate in the cytosol. glycerol-3-phosphate acyltransferase (C14:0) (EC 2.3.1.15), no gene assigned.
- Glycerol-3-phosphate + Palmitoyl-ACP => ACP + 1-hexadecanoyl-sn-glycerol 3-phosphate in the cytosol. glycerol-3-phosphate acyltransferase (C16:0) (EC 2.3.1.15), no gene assigned.
- Palmitoyl-ACP + 1-hexadecanoyl-sn-glycerol 3-phosphate => ACP + 1,2-dihexadecanoyl-sn-glycerol 3-phosphate in the cytosol. 1-hexadecanoyl-sn-glycerol 3-phosphate O-acyltransferase (n-C16:0) (EC 2.3.1.51), no gene assigned.
- H2O + 1,2-dihexadecanoyl-sn-glycerol 3-phosphate => Phosphate + H+ + 1,2-Diacyl-sn-glycerol dihexadecanoyl in the cytosol. Phosphatidate phosphatase (n-C16:0) (EC 3.1.3.4), no gene assigned.
- ATP + 1,2-Diacyl-sn-glycerol dihexadecanoyl => ADP + 1,2-dihexadecanoyl-sn-glycerol 3-phosphate in the cytosol. diacylglycerol kinase (n-C16:0) (EC 2.7.1.107), no gene assigned.
- Palmitoyl-CoA + 1-hexadecanoyl-sn-glycerol 3-phosphate => CoA + 1,2-dihexadecanoyl-sn-glycerol 3-phosphate in the cytosol. palmitoyl-1-acylglycerol-3-phosphate O-acyltransferase (EC 2.3.1.51), no gene assigned.
- Glycerol-3-phosphate + Hexadecenoyl-ACP => ACP + 1-hexadec-9-enoyl-sn-glycerol 3-phosphate in the cytosol. glycerol-3-phosphate acyltransferase (C16:1) (EC 2.3.1.15), no gene assigned.
- Hexadecenoyl-ACP + 1-hexadec-9-enoyl-sn-glycerol 3-phosphate => ACP + 1,2-dihexadec-9-enoyl-sn-glycerol 3-phosphate in the cytosol. 1-hexadec-7-enoyl-sn-glycerol 3-phosphate O-acyltransferase (n-C16:1) (EC 2.3.1.51), no gene assigned.
- H2O + 1,2-dihexadec-9-enoyl-sn-glycerol 3-phosphate => Phosphate + H+ + 1,2-Diacyl-sn-glycerol dihexadec-9-enoyl in the cytosol. Phosphatidate phosphatase (n-C16:1) (EC 3.1.3.4), no gene assigned.
- ATP + 1,2-Diacyl-sn-glycerol dihexadec-9-enoyl => ADP + 1,2-dihexadec-9-enoyl-sn-glycerol 3-phosphate in the cytosol. diacylglycerol kinase (n-C16:1) (EC 2.7.1.107), no gene assigned.
- Glycerol-3-phosphate + Octadecanoyl-ACP => ACP + 1-octadecanoyl-sn-glycerol 3-phosphate in the cytosol. glycerol-3-phosphate acyltransferase (C18:0) (EC 2.3.1.15), no gene assigned.
- Octadecanoyl-ACP + 1-octadecanoyl-sn-glycerol 3-phosphate => ACP + 1,2-dioctadecanoyl-sn-glycerol 3-phosphate in the cytosol. 1-octadecanoyl-sn-glycerol 3-phosphate O-acyltransferase (n-C18:0) (EC 2.3.1.51), no gene assigned.
- H2O + 1,2-dioctadecanoyl-sn-glycerol 3-phosphate => Phosphate + H+ + 1,2-Diacyl-sn-glycerol dioctadecanoyl in the cytosol. Phosphatidate phosphatase (n-C18:0) (EC 3.1.3.4), no gene assigned.
- ATP + 1,2-Diacyl-sn-glycerol dioctadecanoyl => ADP + 1,2-dioctadecanoyl-sn-glycerol 3-phosphate in the cytosol. diacylglycerol kinase (n-C18:0) (EC 2.7.1.107), no gene assigned.
- strcoa + 1-octadecanoyl-sn-glycerol 3-phosphate => CoA + 1,2-dioctadecanoyl-sn-glycerol 3-phosphate in the cytosol. stearoyl-1-acylglycerol-3-phosphate O-acyltransferase (EC 2.3.1.51), no gene assigned.
- Glycerol-3-phosphate + Palmitoyl-CoA => CoA + 1-hexadecanoyl-sn-glycerol 3-phosphate in the cytosol. palmitoyl-glycerol-3-phosphate O-acyltransferase (EC 2.3.1.15), no gene assigned.
- Glycerol-3-phosphate + fa11coa => CoA + 1-isoheptadecanoyl-sn-glycerol 3-phosphate in the cytosol. isoheptadecanoyl-glycerol-3-phosphate O-acyltransferase (EC 2.3.1.15), no gene assigned.
- fa11coa + 1-isoheptadecanoyl-sn-glycerol 3-phosphate => CoA + 1,2-diisoheptadecanoyl-sn-glycerol 3-phosphate in the cytosol. isoheptadecanoyl-1-acylglycerol-3-phosphate O-acyltransferase (EC 2.3.1.51), no gene assigned.
- H2O + 1,2-diisoheptadecanoyl-sn-glycerol 3-phosphate => Phosphate + H+ + 1,2-Diisoheptadecanoyl-sn-glycerol in the cytosol. isoheptadecanoyl-phosphatidic acid phosphatase (EC 3.1.3.4), no gene assigned.
- ATP + 1,2-Diisoheptadecanoyl-sn-glycerol => ADP + 1,2-diisoheptadecanoyl-sn-glycerol 3-phosphate in the cytosol. isoheptadecanoyl-Diacylglycerol kinase (EC 2.7.1.107), no gene assigned.
- Glycerol-3-phosphate + fa12coa => CoA + 1-anteisoheptadecanoyl-sn-glycerol 3-phosphate in the cytosol. anteisoheptadecanoyl-glycerol-3-phosphate O-acyltransferase (EC 2.3.1.15), no gene assigned.
- fa12coa + 1-anteisoheptadecanoyl-sn-glycerol 3-phosphate => CoA + 1,2-dianteisoheptadecanoyl-sn-glycerol 3-phosphate in the cytosol. anteisoheptadecanoyl-1-acylglycerol-3-phosphate O-acyltransferase (EC 2.3.1.51), no gene assigned.
- H2O + 1,2-dianteisoheptadecanoyl-sn-glycerol 3-phosphate => Phosphate + H+ + 1,2-Dianteisoheptadecanoyl-sn-glycerol in the cytosol. anteisoheptadecanoyl-phosphatidic acid phosphatase (EC 3.1.3.4), no gene assigned.
- ATP + 1,2-Dianteisoheptadecanoyl-sn-glycerol => ADP + 1,2-dianteisoheptadecanoyl-sn-glycerol 3-phosphate in the cytosol. anteisoheptadecanoyl-Diacylglycerol kinase (EC 2.7.1.107), no gene assigned.
- Glycerol-3-phosphate + fa1coa => CoA + 1-isotetradecanoyl-sn-glycerol 3-phosphate in the cytosol. isotetradecanoyl-glycerol-3-phosphate O-acyltransferase (EC 2.3.1.15), no gene assigned.
- fa1coa + 1-isotetradecanoyl-sn-glycerol 3-phosphate => CoA + 1,2-diisotetradecanoyl-sn-glycerol 3-phosphate in the cytosol. isotetradecanoyl-1-acylglycerol-3-phosphate O-acyltransferase (EC 2.3.1.51), no gene assigned.
- H2O + 1,2-diisotetradecanoyl-sn-glycerol 3-phosphate => Phosphate + H+ + 1,2-Diisotetradecanoyl-sn-glycerol in the cytosol. isotetradecanoyl-phosphatidic acid phosphatase (EC 3.1.3.4), no gene assigned.
- ATP + 1,2-Diisotetradecanoyl-sn-glycerol => ADP + 1,2-diisotetradecanoyl-sn-glycerol 3-phosphate in the cytosol. isotetradecanoyl-Diacylglycerol kinase (EC 2.7.1.107), no gene assigned.
- Glycerol-3-phosphate + fa3coa => CoA + 1-isopentadecanoyl-sn-glycerol 3-phosphate in the cytosol. isopentadecanoyl-glycerol-3-phosphate O-acyltransferase (EC 2.3.1.15), no gene assigned.
- fa3coa + 1-isopentadecanoyl-sn-glycerol 3-phosphate => CoA + 1,2-diisopentadecanoyl-sn-glycerol 3-phosphate in the cytosol. isopentadecanoyl-1-acylglycerol-3-phosphate O-acyltransferase (EC 2.3.1.51), no gene assigned.
- H2O + 1,2-diisopentadecanoyl-sn-glycerol 3-phosphate => Phosphate + H+ + 1,2-Diisopentadecanoyl-sn-glycerol in the cytosol. isopentadecanoyl-phosphatidic acid phosphatase (EC 3.1.3.4), no gene assigned.
- ATP + 1,2-Diisopentadecanoyl-sn-glycerol => ADP + 1,2-diisopentadecanoyl-sn-glycerol 3-phosphate in the cytosol. isopentadecanoyl-Diacylglycerol kinase (EC 2.7.1.107), no gene assigned.
- Glycerol-3-phosphate + fa4coa => CoA + 1-anteisopentadecanoyl-sn-glycerol 3-phosphate in the cytosol. anteisopentadecanoyl-glycerol-3-phosphate O-acyltransferase (EC 2.3.1.15), no gene assigned.
- fa4coa + 1-anteisopentadecanoyl-sn-glycerol 3-phosphate => CoA + 1,2-dianteisopentadecanoyl-sn-glycerol 3-phosphate in the cytosol. anteisopentadecanoyl-1-acylglycerol-3-phosphate O-acyltransferase (EC 2.3.1.51), no gene assigned.
- H2O + 1,2-dianteisopentadecanoyl-sn-glycerol 3-phosphate => Phosphate + H+ + 1,2-Dianteisopentadecanoyl-sn-glycerol in the cytosol. anteisopentadecanoyl-phosphatidic acid phosphatase (EC 3.1.3.4), no gene assigned.
- ATP + 1,2-Dianteisopentadecanoyl-sn-glycerol => ADP + 1,2-dianteisopentadecanoyl-sn-glycerol 3-phosphate in the cytosol. anteisopentadecanoyl-Diacylglycerol kinase (EC 2.7.1.107), no gene assigned.
- Glycerol-3-phosphate + fa6coa => CoA + 1-isohexadecanoyl-sn-glycerol 3-phosphate in the cytosol. isohexadecanoyl-glycerol-3-phosphate O-acyltransferase (EC 2.3.1.15), no gene assigned.
- fa6coa + 1-isohexadecanoyl-sn-glycerol 3-phosphate => CoA + 1,2-diisohexadecanoyl-sn-glycerol 3-phosphate in the cytosol. isohexadecanoyl-1-acylglycerol-3-phosphate O-acyltransferase (EC 2.3.1.51), no gene assigned.
- H2O + 1,2-diisohexadecanoyl-sn-glycerol 3-phosphate => Phosphate + H+ + 1,2-Diisohexadecanoyl-sn-glycerol in the cytosol. isohexadecanoyl-phosphatidic acid phosphatase (EC 3.1.3.4), no gene assigned.
- ATP + 1,2-Diisohexadecanoyl-sn-glycerol => ADP + 1,2-diisohexadecanoyl-sn-glycerol 3-phosphate in the cytosol. isohexadecanoyl-Diacylglycerol kinase (EC 2.7.1.107), no gene assigned.
- H2O + Glycerone-phosphate => Phosphate + H+ + Glycerone in the cytosol. Glycerone phosphate phosphohydrolase (alkaline optimum) (EC 3.1.3.1), no gene assigned.
- H2O + sn-glycero-3-Phospho-1-inositol => Glycerol-3-phosphate + L-Inositol in the cytosol. sn-Glycero-3-phospho-1-inositol glycerophosphohydrolase (EC 3.1.4.44, 3.1.4.46), no gene assigned.
- 5-10-Methylenetetrahydrofolate + FADH2 <=> FAD + 5-Methyltetrahydrofolate in the cytosol. 5-Methyltetrahyfrofolate:(acceptor) oxidoreductase (EC 1.5.1.20, 1.7.99.5), no gene assigned.
- H2O + S-Ribosylhomocysteine => D-Ribose + Homocysteine in the cytosol. S-(5-deoxy-D-ribos-5-yl)-L-homocysteine homocysteine-lyase (EC 4.4.1.21), no gene assigned.
- Citrate <=> Isocitrate in the cytosol. citrate hydro-lyase (EC 4.2.1.3), no gene assigned.
- ATP + CELB => ADP + cellobiose 6-phoshate in the cytosol. ATP:cellobiose 6-phosphotransferase (EC 2.7.1.85), no gene assigned.
- H2O + cellobiose 6-phoshate => D-Glucose + D-glucose-6-phosphate in the cytosol. 6-Phospho-beta-D-glucosyl-(1,4)-D-gluxose glucohydrolase (EC 3.2.1.86), no gene assigned.
- Maltose + Maltohexaose <=> D-Glucose + Maltoheptaose in the cytosol. Amylomaltase (maltohexaose) (EC 2.4.1.25), no gene assigned.
- ATP + D-Glucose => ADP + beta-D-Glucose 6-phosphate in the cytosol. Glucokinase (EC 2.7.1.2), no gene assigned.
- H2O + alpha-Methyl-D-glucoside <=> D-Glucose + Methanol in the cytosol. beta-glucosidase (methyl-alpha-D-glucoside) (EC 3.2.1.21), no gene assigned.
- H2O + beta-Methylglucoside <=> D-Glucose + Methanol in the cytosol. beta-glucosidase (EC 3.2.1.21), no gene assigned.
- H2O + Protein glutamate methyl ester <=> H+ + Methanol + Protein glutamate in the cytosol. Protein-L-glutamate-O4-methyl-ester acylhydrolase (EC 3.1.1.61), no gene assigned.
- S-Adenosyl-L-methionine + Protein glutamate => S-Adenosyl-homocysteine + Protein glutamate methyl ester in the cytosol. S-Adenosyl-L-methionine:protein-L-glutamate O-methyltransferase (EC 2.1.1.80), no gene assigned.
- 2 S-Adenosyl-L-methionine + UroporphyrinogenIII <=> 2 S-Adenosyl-homocysteine + 4 H+ + Sirohydrochlorin in the cytosol. uroporphyrinogen methyltransferase (EC 2.1.1.107), no gene assigned.
- Fe2+ + Sirohydrochlorin <=> 2 H+ + Siroheme in the cytosol. sirohydrochlorin ferrochelatase, no gene assigned.
- CELB <=> D-Glucosyl-D-mannose in the cytosol. Cellobiose 2-epimerase (EC 5.1.3.11), no gene assigned.
- H2O + alpha-D-Glucuronoside => Alcohol + Glucuronate in the cytosol. alpha-D-Glucosiduronate glucuronohydrolase (EC 3.2.1.139), no gene assigned.
- 2 H2O + 6 H+ + Bilirubin-bisglucuronoside + Donor <=> 2 Glucuronate + D-Urobilinogen + Oxidized donor in the cytosol. Bilirubin beta-diglucuronide glucuronosohydrolase (EC 1.-.-.-, 3.2.1.31), no gene assigned.
- H2O + 1,3-Bisphospho-D-glycerate => Phosphate + 2 H+ + 3-Phosphoglycerate in the cytosol. 3-Phospho-D-glyceroyl phosphate phosphohydrolase (EC 3.6.1.7), no gene assigned.
- H2O + Lactose-6-phosphate => Phosphate + H+ + LACT in the cytosol. Lactose 6-phosphate galactohydrolase (EC 3.2.1.23), no gene assigned.
- H2O + LACT => D-Glucose + Galactose in the cytosol. Lactose galactohydrolase (EC 3.2.1.108, 3.2.1.23), no gene assigned.
- beta D-Galactose <=> Galactose in the cytosol. aldose-1-epimerase (EC 5.1.3.3), no gene assigned.
- NADH + H+ + 2-Butenoate => NAD + Butyrate in the cytosol. butanoate:NAD+ delta2-oxidoreductase (EC 1.3.1.31), no gene assigned.
- H2O + N-Sulfo-D-glucosamine => Sulfate + GLUM in the cytosol. N-Sulfo-D-glucosamine sulfohydrolase (EC 3.10.1.1), no gene assigned.
- H2O + Pyrimidine 5'-nucleotide => 3 H+ + ribose-5-phosphate + Pyrimidine in the cytosol. Pyrimidine-5'-nucleotide phosphoribo(deoxyribo)hydrolase (EC 3.2.2.10), no gene assigned.
- Phosphate + N-D-Ribosylpyrimidine <=> Pyrimidine + Ribose 1-phosphate in the cytosol. Pyrimidine-nucleoside:orthophosphate alpha-D-ribosyltransferase (EC 2.4.2.2), no gene assigned.
- Phosphate + H+ + Nebularine <=> Purine + Ribose 1-phosphate in the cytosol. Purine nucleoside:orthophosphate ribosyltransferase (EC 2.4.2.1), no gene assigned.
- NADPH + H+ + 5-Dehydroshikimate => NADP + Shikimate in the cytosol. Shikimate:NADP+ 5-oxidoreductase (EC 1.1.1.25), no gene assigned.
- Succinate + Cystathionine <=> L-Cysteine + O-Succinyl-L-homoserine in the cytosol. O-Succinyl-L-homoserine succinate-lyase (adding cysteine) (EC 2.5.1.48, 4.2.99.9), no gene assigned.
- Glycine + H+ + L-Cysteine + D-Xylulose5-phosphate + O-Acetyl-L-homoserine => 3 H2O + CO2 + NH3 + Pyruvate + Acetate + GABA + 4-Methyl-5--2-phosphoethyl-thiazole in the cytosol. thiazole phosphate synthesis (xylulose 5-phosphate), yeast-specific, no gene assigned.
- Selenocysteine + O-Acetylhomoserine <=> Acetate + H+ + Selenocystathionine in the cytosol. O-Acetylhomoserine succinate-lyase (adding cysteine) (EC 2.5.1.48), no gene assigned.
- H2O + Selenocystathionine <=> NH3 + 2-Oxobutyrate + Selenocysteine in the cytosol. Selenocystathionine Lysteine-lyase (deaminating) (EC 4.4.1.1), no gene assigned.
- H2O + Oleate => (R)-10-Hydroxystearate in the cytosol. (R)-10-Hydroxystearate 10-hydro-lyase (EC 4.2.1.53), no gene assigned.